Organism: Sinimarinibacterium flocculans. Proteins placed by automatic annotation (unreviewed entries).

Sub-pathway: GDP-L-fucose from GDP-alpha-D-mannose
Step 2 of 2: GDP-L-fucose synthase (EC 1.1.1.271). Genes: fcl (C8D93_105145, A0A318E919)
  GDP-beta-L-fucose + NADP(+) = GDP-4-dehydro-alpha-D-rhamnose + NADPH + H(+) [RHEA:18885]

Pathway: GDP-L-fucose biosynthesis via de novo pathway (nucleotide-sugar biosynthesis) in Sinimarinibacterium flocculans.
